Pathway: Glutathione metabolism - Providencia alcalifaciens
KEGG pathway pala00480
Organism: Providencia alcalifaciens (Prokaryotes > Bacteria > Enterobacteria > Providencia)
Projected from a reference pathway through KEGG orthologs, so not all of it need apply to this organism.
Class: Metabolism > Metabolism of other amino acids

Glutathione biosynthesis, glutamate => glutathione (module M00118, complete in this genome):
(1) L-Glutamate => gamma-L-Glutamyl-L-cysteine. ATP + L-Glutamate + L-Cysteine <=> ADP + Orthophosphate + gamma-L-Glutamyl-L-cysteine (R00894, EC 6.3.2.2). Catalysed by glutamate---cysteine ligase: CO695_00255.
(2) gamma-L-Glutamyl-L-cysteine => Glutathione. ATP + gamma-L-Glutamyl-L-cysteine + Glycine <=> ADP + Orthophosphate + Glutathione (R00497, EC 6.3.2.3). Catalysed by glutathione synthase: CO695_00460.

Further reactions:
* 5-Oxoproline => L-Glutamate. ATP + 5-Oxoproline + 2 H2O <=> ADP + Orthophosphate + L-Glutamate (R00251, EC 3.5.2.9). Catalysed by 5-oxoprolinase (ATP-hydrolysing) subunit A: CO695_12240.
* NADPH + Glutathione disulfide => NADP+ + Glutathione. 2 Glutathione + NADP+ <=> Glutathione disulfide + NADPH + H+ (R00115, EC 1.8.1.7). Catalysed by glutathione reductase (NADPH): CO695_03225.
* Glutathione => Glutathione disulfide. Hydrogen peroxide + 2 Glutathione <=> Glutathione disulfide + 2 H2O (R00274, EC 1.11.1.9). Catalysed by glutathione peroxidase: CO695_16360.
* Glutathione => Cys-Gly + L-Glutamate. Glutathione + H2O <=> Cys-Gly + L-Glutamate (R00494, EC 3.4.19.13). Catalysed by gamma-glutamyltranspeptidase / glutathione hydrolase: ggt (CO695_01440).
* Cys-Gly => Glycine + L-Cysteine. Cys-Gly + H2O <=> L-Cysteine + Glycine (R00899, EC 3.4.11.1, 3.4.11.2, 3.4.11.23, 3.4.13.-). Catalysed by leucyl aminopeptidase: CO695_06485; aminopeptidase N: CO695_17280; dipeptidase D: CO695_00340; PepB aminopeptidase: CO695_11205.
* Glutathione + L-Amino acid => (5-L-Glutamyl)-L-amino acid + Cys-Gly. Glutathione + L-Amino acid <=> Cys-Gly + (5-L-Glutamyl)-L-amino acid (R01262, EC 2.3.2.2). Catalysed by gamma-glutamyltranspeptidase / glutathione hydrolase: ggt.
* Spermidine + Glutathione => Glutathionylspermidine. ATP + Glutathione + Spermidine <=> ADP + Orthophosphate + Glutathionylspermidine (R01917, EC 6.3.1.8). Catalysed by glutathionylspermidine amidase/synthetase: CO695_14560.
* Glutathionylspermidine => Spermidine + Glutathione. Glutathionylspermidine + H2O <=> Glutathione + Spermidine (R01918, EC 3.5.1.78). Catalysed by glutathionylspermidine amidase/synthetase: CO695_14560.
* RX + Glutathione => R-S-Glutathione. RX + Glutathione <=> Halide + R-S-Glutathione (R03522, EC 2.5.1.18). Catalysed by glutathione S-transferase: CO695_03210, CO695_09780, CO695_15770, CO695_17960.
* R-S-Glutathione => R-S-Cysteinylglycine + L-Glutamate. R-S-Glutathione + H2O <=> R-S-Cysteinylglycine + L-Glutamate (R03916, EC 2.3.2.2). Catalysed by gamma-glutamyltranspeptidase / glutathione hydrolase: ggt.
* R-S-Cysteinylglycine => S-Substituted L-cysteine + Glycine. R-S-Cysteinylglycine + H2O <=> S-Substituted L-cysteine + Glycine (R04951, EC 3.4.11.1, 3.4.11.2, 3.4.11.23, 3.4.13.-). Catalysed by leucyl aminopeptidase: CO695_06485; aminopeptidase N: CO695_17280; dipeptidase D: CO695_00340; PepB aminopeptidase: CO695_11205.
* NADP+ => NADPH. Isocitrate + NADP+ <=> 2-Oxoglutarate + CO2 + NADPH + H+ (R00267, EC 1.1.1.42). Catalysed by isocitrate dehydrogenase: CO695_12790.
* NADP+ => NADPH. 6-Phospho-D-gluconate + NADP+ <=> D-Ribulose 5-phosphate + CO2 + NADPH + H+ (R01528, EC 1.1.1.44). Catalysed by 6-phosphogluconate dehydrogenase: gnd (CO695_15465), CO695_18030.
* NADP+ => NADPH. beta-D-Glucose 6-phosphate + NADP+ <=> D-Glucono-1,5-lactone 6-phosphate + NADPH + H+ (R02736, EC 1.1.1.363, 1.1.1.49). Catalysed by glucose-6-phosphate 1-dehydrogenase: zwf (CO695_15140), zwf (CO695_15460).
* L-Ornithine => Putrescine. L-Ornithine <=> Putrescine + CO2 (R00670, EC 4.1.1.17). Catalysed by ornithine decarboxylase: CO695_02210.

Other genes on the map:
* [EC:3.4.13.-]

Modules complete in this genome:
* Glutathione biosynthesis, glutamate => glutathione (M00118)
